# Teichoic acid biosynthesis - Streptomyces paludis
KEGG pathway spad00552
Organism: Streptomyces paludis (Prokaryotes > Bacteria > Actinomycetota > Streptomyces)
Genes are placed on KEGG's reference pathway by orthology. The organism may not use every step.
Only part of this genome's gene assignments is listed here.
Class: Metabolism > Glycan biosynthesis and metabolism

[Reactions]
di-trans,poly-cis-Undecaprenyl diphosphate => di-trans,poly-cis-Undecaprenyl phosphate. di-trans,poly-cis-Undecaprenyl diphosphate + H2O <=> di-trans,poly-cis-Undecaprenyl phosphate + Orthophosphate (R05627, EC 3.6.1.27). Catalysed by undecaprenyl-diphosphatase: DVK44_02360; undecaprenyl-diphosphatase: DVK44_14525.
UDP-N-acetyl-D-glucosamine + di-trans,poly-cis-Undecaprenyl phosphate => N-Acetyl-alpha-D-glucosaminyl-diphospho-ditrans,octacis-undecaprenol. UDP-N-acetyl-D-glucosamine + di-trans,poly-cis-Undecaprenyl phosphate <=> N-Acetyl-alpha-D-glucosaminyl-diphospho-ditrans,octacis-undecaprenol + UMP (R12859, EC 2.7.8.33). Catalysed by UDP-GlcNAc:undecaprenyl-phosphate/decaprenyl-phosphate GlcNAc-1-phosphate transferase: DVK44_24495.
(GlcNAc)1 (Gro)2 (ManNAc)1 (Rib-ol)1 (*)1 (P)3 (PP-Und)1 + UDP-N-acetyl-D-glucosamine => beta-O-GlcNAcylated WTA. n UDP-N-acetyl-D-glucosamine + G13173 <=> n UDP + beta-O-GlcNAcylated WTA (R12872, EC 2.4.1.355). Catalysed by poly(ribitol-phosphate) beta-N-acetylglucosaminyltransferase: DVK44_08985.
